Pathway: Butanoate metabolism - Galleria mellonella (greater wax moth)
KEGG pathway gmw00650
Organism: Galleria mellonella (greater wax moth) (Eukaryotes > Animals > Insects > Lepidoptera)
The steps and any description are KEGG's general ones. This genome's genes are matched to them by orthology.
Only part of this genome's gene assignments is listed here.
Class: Metabolism > Carbohydrate metabolism

[GABA (gamma-Aminobutyrate) shunt (module M00027, complete in this genome)]
(1) L-Glutamate => 4-Aminobutanoate. L-Glutamate <=> 4-Aminobutanoate + CO2 (R00261, EC 4.1.1.15). Catalysed by glutamate decarboxylase: Gad1 (113512207).
(2) 4-Aminobutanoate <=> Succinate semialdehyde. 4-Aminobutanoate + 2-Oxoglutarate <=> Succinate semialdehyde + L-Glutamate (R01648, EC 2.6.1.19). Catalysed by 4-aminobutyrate aminotransferase / (S)-3-amino-2-methylpropionate transaminase: Gabat (113517603).
(3) Succinate semialdehyde => Succinate. Succinate semialdehyde + NAD+ + H2O <=> Succinate + NADH + H+ (R00713, EC 1.2.1.24). Catalysed by succinate-semialdehyde dehydrogenase: Ssadh (113509637).

[Ketone body biosynthesis, acetyl-CoA => acetoacetate/3-hydroxybutyrate/acetone (module M00088, partly present)]
(1) Acetyl-CoA <=> Acetoacetyl-CoA. 2 Acetyl-CoA <=> CoA + Acetoacetyl-CoA (R00238, EC 2.3.1.9). Catalysed by acetyl-CoA C-acetyltransferase: Acat1 (113515869).
(2) Acetoacetyl-CoA + Acetyl-CoA => (S)-3-Hydroxy-3-methylglutaryl-CoA. (S)-3-Hydroxy-3-methylglutaryl-CoA + CoA <=> Acetyl-CoA + H2O + Acetoacetyl-CoA (R01978, EC 2.3.3.10). Catalysed by hydroxymethylglutaryl-CoA synthase: Hmg-s (113521602).
(3) (S)-3-Hydroxy-3-methylglutaryl-CoA => Acetoacetate + Acetyl-CoA. (S)-3-Hydroxy-3-methylglutaryl-CoA <=> Acetyl-CoA + Acetoacetate (R01360, EC 4.1.3.4). Catalysed by hydroxymethylglutaryl-CoA lyase: Hmgc (113518202).
(4) Acetoacetate <=> (R)-3-Hydroxybutanoate. (R)-3-Hydroxybutanoate + NAD+ <=> Acetoacetate + NADH + H+ (R01361, EC 1.1.1.30). Catalysed by 3-hydroxybutyrate dehydrogenase: 113509735.
(5) From the product of step 3: Acetoacetate => Acetone. Reaction R01366.

[Further reactions]
  Acetoacetate <=> Acetoacetyl-CoA. Succinyl-CoA + Acetoacetate <=> Succinate + Acetoacetyl-CoA (R00410, EC 2.8.3.5). Catalysed by 3-oxoacid CoA-transferase: 128200604.
  Butanoyl-CoA => Crotonoyl-CoA. Butanoyl-CoA + FAD <=> FADH2 + Crotonoyl-CoA (R01175, EC 1.3.8.1). Catalysed by butyryl-CoA dehydrogenase: Arc42 (113515048).
  Crotonoyl-CoA <=> (S)-3-Hydroxybutanoyl-CoA. (S)-3-Hydroxybutanoyl-CoA <=> Crotonoyl-CoA + H2O (R03026, EC 4.2.1.17). Catalysed by enoyl-CoA hydratase: Echs1 (113517980); enoyl-CoA hydratase / long-chain 3-hydroxyacyl-CoA dehydrogenase: Mtpalpha (113516862).
  2-Oxoglutarate => 2-Hydroxyglutarate. 2-Hydroxyglutarate + FAD <=> 2-Oxoglutarate + FADH2 (R03534, EC 1.1.99.2). Catalysed by 2-hydroxyglutarate dehydrogenase: L2HGDH (113512291).

[Modules complete in this genome]
  GABA (gamma-Aminobutyrate) shunt (M00027)
